A KEGG organism pathway
Organism: Akkermansia glycaniphila (Prokaryotes > Bacteria > Verrucomicrobiota > Akkermansia)
Projected from a reference pathway through KEGG orthologs, so not all of it need apply to this organism.

## Reaction sequence 1 (genes listed for only part of it)
(1) GTP => 2,5-Diamino-6-(5-phospho-D-ribosylamino)pyrimidin-4(3H)-one. GTP + 4 H2O <=> Formate + 2,5-Diamino-6-(5-phospho-D-ribosylamino)pyrimidin-4(3H)-one + 2 Orthophosphate (R00425, EC 3.5.4.25). Catalysed by 3,4-dihydroxy 2-butanone 4-phosphate synthase / GTP cyclohydrolase II: PYTT_0249.
(2) 2,5-Diamino-6-(5-phospho-D-ribosylamino)pyrimidin-4(3H)-one => 5-Amino-6-(5'-phosphoribosylamino)uracil. 2,5-Diamino-6-(5-phospho-D-ribosylamino)pyrimidin-4(3H)-one + H2O <=> 5-Amino-6-(5'-phosphoribosylamino)uracil + Ammonia (R03459, EC 3.5.4.26). Catalysed by diaminohydroxyphosphoribosylaminopyrimidine deaminase / 5-amino-6-(5-phosphoribosylamino)uracil reductase: PYTT_1212.
(3) 5-Amino-6-(5'-phosphoribosylamino)uracil => 5-Amino-6-(5'-phospho-D-ribitylamino)uracil. 5-Amino-6-(5'-phospho-D-ribitylamino)uracil + NADP+ <=> 5-Amino-6-(5'-phosphoribosylamino)uracil + NADPH + H+ (R03458, EC 1.1.1.193). Catalysed by diaminohydroxyphosphoribosylaminopyrimidine deaminase / 5-amino-6-(5-phosphoribosylamino)uracil reductase: PYTT_1212.
(4) 5-Amino-6-(5'-phospho-D-ribitylamino)uracil => 5-Amino-6-(1-D-ribitylamino)uracil. Reaction R07280. No gene is listed for this step.
(5) New starting compound: D-Ribulose 5-phosphate => L-3,4-Dihydroxybutan-2-one 4-phosphate. D-Ribulose 5-phosphate <=> L-3,4-Dihydroxybutan-2-one 4-phosphate + Formate (R07281, EC 4.1.99.12). Catalysed by 3,4-dihydroxy 2-butanone 4-phosphate synthase / GTP cyclohydrolase II: PYTT_0249.
(6) 5-Amino-6-(1-D-ribitylamino)uracil + L-3,4-Dihydroxybutan-2-one 4-phosphate => 6,7-Dimethyl-8-(D-ribityl)lumazine. 5-Amino-6-(1-D-ribitylamino)uracil + L-3,4-Dihydroxybutan-2-one 4-phosphate <=> 6,7-Dimethyl-8-(D-ribityl)lumazine + 2 H2O + Orthophosphate (R04457, EC 2.5.1.78). Catalysed by 6,7-dimethyl-8-ribityllumazine synthase: PYTT_0380.
(7) 6,7-Dimethyl-8-(D-ribityl)lumazine => Riboflavin. 2 6,7-Dimethyl-8-(D-ribityl)lumazine <=> Riboflavin + 5-Amino-6-(1-D-ribitylamino)uracil (R00066, EC 2.5.1.9). Catalysed by riboflavin synthase: PYTT_0470.
(8) Riboflavin => FMN. ATP + Riboflavin <=> ADP + FMN (R00549, EC 2.7.1.26). Catalysed by riboflavin kinase / FMN adenylyltransferase: PYTT_1071.
(9) FMN => FAD. ATP + FMN <=> Diphosphate + FAD (R00161, EC 2.7.7.2). Catalysed by riboflavin kinase / FMN adenylyltransferase: PYTT_1071.

## Further reactions
Dimethylallyl diphosphate => Dimethylallyl phosphate. Dimethylallyl diphosphate + H2O <=> Dimethylallyl phosphate + Orthophosphate (R12896, EC 3.6.1.-). Catalysed by ADP-ribose diphosphatase: PYTT_2029.

The pathway described above: Riboflavin metabolism - Akkermansia glycaniphila
KEGG pathway agl00740
Class: Metabolism > Metabolism of cofactors and vitamins
